Pinene, camphor and geraniol degradation - Moraxella catarrhalis 25239
KEGG pathway mcat00907
Organism: Moraxella catarrhalis 25239 (Prokaryotes > Bacteria > other Gammaproteobacteria > Moraxella)
The steps and any description are KEGG's general ones. This genome's genes are matched to them by orthology.
Class: Metabolism > Metabolism of terpenoids and polyketides

[Reactions]
- 7-Methyl-3-oxo-6-octenoyl-CoA => 5-Methylhex-4-enoyl-CoA. 7-Methyl-3-oxo-6-octenoyl-CoA + CoA <=> 5-Methylhex-4-enoyl-CoA + Acetyl-CoA (R08091, EC 2.3.1.16). Catalysed by acetyl-CoA acyltransferase: fadA (MC25239_00130).
- (2E)-5-Methylhexa-2,4-dienoyl-CoA => 3-Hydroxy-5-methylhex-4-enoyl-CoA. (2E)-5-Methylhexa-2,4-dienoyl-CoA + H2O <=> 3-Hydroxy-5-methylhex-4-enoyl-CoA (R08093, EC 4.2.1.17). Catalysed by 3-hydroxyacyl-CoA dehydrogenase / enoyl-CoA hydratase / 3-hydroxybutyryl-CoA epimerase / enoyl-CoA isomerase: fadB (MC25239_00129).
- 3-Hydroxy-5-methylhex-4-enoyl-CoA => 5-Methyl-3-oxo-4-hexenoyl-CoA. 3-Hydroxy-5-methylhex-4-enoyl-CoA + NAD+ <=> 5-Methyl-3-oxo-4-hexenoyl-CoA + NADH + H+ (R08094, EC 1.1.1.35). Catalysed by 3-hydroxyacyl-CoA dehydrogenase / enoyl-CoA hydratase / 3-hydroxybutyryl-CoA epimerase / enoyl-CoA isomerase: fadB.
- 5-Methyl-3-oxo-4-hexenoyl-CoA => 3-Methylcrotonyl-CoA. 5-Methyl-3-oxo-4-hexenoyl-CoA + CoA <=> 3-Methylcrotonyl-CoA + Acetyl-CoA (R08095, EC 2.3.1.16). Catalysed by acetyl-CoA acyltransferase: fadA.
- cis-2-Methyl-5-isopropylhexa-2,5-dienoyl-CoA => 3-Hydroxy-2,6-dimethyl-5-methylene-heptanoyl-CoA. cis-2-Methyl-5-isopropylhexa-2,5-dienoyl-CoA + H2O <=> 3-Hydroxy-2,6-dimethyl-5-methylene-heptanoyl-CoA (R06411, EC 4.2.1.17). Catalysed by 3-hydroxyacyl-CoA dehydrogenase / enoyl-CoA hydratase / 3-hydroxybutyryl-CoA epimerase / enoyl-CoA isomerase: fadB.
- trans-2-Methyl-5-isopropylhexa-2,5-dienoyl-CoA => 3-Hydroxy-2,6-dimethyl-5-methylene-heptanoyl-CoA. trans-2-Methyl-5-isopropylhexa-2,5-dienoyl-CoA + H2O <=> 3-Hydroxy-2,6-dimethyl-5-methylene-heptanoyl-CoA (R06412, EC 4.2.1.17). Catalysed by 3-hydroxyacyl-CoA dehydrogenase / enoyl-CoA hydratase / 3-hydroxybutyryl-CoA epimerase / enoyl-CoA isomerase: fadB.
